AGORA2 Parapedobacter koreensis Jip14: Pyrimidine synthesis
Organism: Parapedobacter koreensis Jip14
12 reactions and 15 genes.
Reactions are grouped by the subsystem they have in other AGORA2 strains.

1. Carbamoyl-Phosphate Synthase (Glutamine-Hydrolysing) (CBPS), EC 6.3.5.5
   2 ATP + L-glutamine + H2O + Bicarbonate => 2 ADP + Carbamoyl phosphate + L-glutamate + 2 H+ + phosphate  (cytoplasm)
   Genes: Parapedobacter_koreensis_Jip14__.RAST.CDS.1779 and Parapedobacter_koreensis_Jip14__.RAST.CDS.1466

2. aspartate carbamoyltransferase (ASPCT), EC 2.1.3.2
   L-aspartate + Carbamoyl phosphate => N-Carbamoyl-L-aspartate + H+ + phosphate  (cytoplasm)
   Genes: Parapedobacter_koreensis_Jip14__.RAST.CDS.4199

3. Dihydroorotase (DHORTS), EC 3.5.2.3
   (S)-dihydroorotate + H2O <=> N-Carbamoyl-L-aspartate + H+  (cytoplasm)
   Genes: Parapedobacter_koreensis_Jip14__.RAST.CDS.2728 or Parapedobacter_koreensis_Jip14__.RAST.CDS.374

4. CTP Synthase (Glutamine) (CTPS2), EC 6.3.4.2
   ATP + L-glutamine + H2O + UTP => ADP + CTP + L-glutamate + 2 H+ + phosphate  (cytoplasm)
   Genes: Parapedobacter_koreensis_Jip14__.RAST.CDS.3370

5. dihydoorotic acid dehydrogenase (quinone8) (DHORD2), EC 1.3.5.2
   (S)-dihydroorotate + Ubiquinone-8 => Orotate + Ubiquinol-8  (cytoplasm)
   Genes: Parapedobacter_koreensis_Jip14__.RAST.CDS.2996

6. Orotidine-5-phosphate pyrophosphate phosphoribosyltransferase (OROTPT), EC 2.4.2.10
   Orotate + 5-Phospho-alpha-D-ribose 1-diphosphate => Orotidine 5-phosphate + Diphosphate  (cytoplasm)
   Genes: Parapedobacter_koreensis_Jip14__.RAST.CDS.4647

7. Orotidine-5-Phosphate Decarboxylase (OMPDC), EC 4.1.1.23
   H+ + Orotidine 5-phosphate => CO2 + UMP  (cytoplasm)
   Genes: Parapedobacter_koreensis_Jip14__.RAST.CDS.3850

8. dihydroorotic acid (menaquinone-8) (DHORD5), EC 1.3.5.2
   (S)-dihydroorotate + Menaquinone 8 => Menaquinol 8 + Orotate  (cytoplasm)
   Genes: Parapedobacter_koreensis_Jip14__.RAST.CDS.2996

9. Uridine Kinase (ATP:Uridine) (URIK1), EC 2.7.1.213, 2.7.1.48
   ATP + Uridine => ADP + H+ + UMP  (cytoplasm)
   Genes: Parapedobacter_koreensis_Jip14__.RAST.CDS.3863

10. uridine kinase (GTP:Uridine) (URIK2), EC 2.7.1.48
   GTP + Uridine => GDP + H+ + UMP  (cytoplasm)
   Genes: Parapedobacter_koreensis_Jip14__.RAST.CDS.3863

11. uridine kinase (ITP:Uridine) (URIK3), EC 2.7.1.48
   ITP(3-) + Uridine => H+ + IDP(3-) + UMP  (cytoplasm)
   Genes: Parapedobacter_koreensis_Jip14__.RAST.CDS.3863

12. yUMP synthetase (YUMPS), EC 4.2.1.70
   alpha-D-Ribose 5-phosphate + uracil <=> H2O + Pseudouridine 5-phosphate  (cytoplasm)
   Genes: (Parapedobacter_koreensis_Jip14__.RAST.CDS.3716 and Parapedobacter_koreensis_Jip14__.RAST.CDS.3542) or (Parapedobacter_koreensis_Jip14__.RAST.CDS.3135 and Parapedobacter_koreensis_Jip14__.RAST.CDS.1073 and unknown genes and Parapedobacter_koreensis_Jip14__.RAST.CDS.2992 and unknown gene)